Solute transport > carrier-mediated transport > plastidial iron permease (PIC1)
Brassica napus, MapMan bin assignment (PLAZA 5.0)

Identifier: 24.2.24
Parent bin: Solute transport > carrier-mediated transport

Genes assigned to this bin (4):
A07p05320 A09p10690 C07p08470 C09p12690
